Peptide metabolism in Lachnospiraceae nov ERR2230148
Subsystem of AGORA2 Lachnospiraceae nov ERR2230148, a genome-scale metabolic model of Lachnospiraceae nov ERR2230148, version 2.01. It holds 18 reactions and 6 genes.
Reactions are grouped by the subsystem they have in other AGORA2 strains.

1. Hydrolysis of L-alanyl-L-aspartate (ALAASP1c), EC 3.4.11.23
   L-alanyl-L-aspartate + H2O ⇌ L-alanine + L-aspartate  (cytoplasm)
   Genes: ERR2230148.contigs.RAST.CDS.2371 or ERR2230148.contigs.RAST.CDS.2286 or ERR2230148.contigs.RAST.CDS.2990 or ERR2230148.contigs.RAST.CDS.2842 or ERR2230148.contigs.RAST.CDS.358 or ERR2230148.contigs.RAST.CDS.1549

2. Hydrolysis of L-alanyl-L-glutamine (ALAGLN1c), EC 3.4.11.23
   L-alanyl-L-glutamine + H2O ⇌ L-alanine + L-glutamine  (cytoplasm)
   Genes: ERR2230148.contigs.RAST.CDS.2286 or ERR2230148.contigs.RAST.CDS.2371 or ERR2230148.contigs.RAST.CDS.2990 or ERR2230148.contigs.RAST.CDS.2842 or ERR2230148.contigs.RAST.CDS.358 or ERR2230148.contigs.RAST.CDS.1549

3. Hydrolysis of L-alanyl-L-glutamate (ALAGLU1c), EC 3.4.11.23
   L-alanyl-L-glutamate + H2O ⇌ L-alanine + L-glutamate  (cytoplasm)
   Genes: ERR2230148.contigs.RAST.CDS.2286 or ERR2230148.contigs.RAST.CDS.2371 or ERR2230148.contigs.RAST.CDS.2842 or ERR2230148.contigs.RAST.CDS.2990 or ERR2230148.contigs.RAST.CDS.358 or ERR2230148.contigs.RAST.CDS.1549

4. Hydrolysis of L-alanylglycine (ALAGLY1c), EC 3.4.11.23
   L-alanylglycine + H2O ⇌ L-alanine + Glycine  (cytoplasm)
   Genes: ERR2230148.contigs.RAST.CDS.2286 or ERR2230148.contigs.RAST.CDS.2371 or ERR2230148.contigs.RAST.CDS.2990 or ERR2230148.contigs.RAST.CDS.2842 or ERR2230148.contigs.RAST.CDS.358 or ERR2230148.contigs.RAST.CDS.1549

5. Hydrolysis of L-alanyl-L-histidine (ALAHIS1c), EC 3.4.11.23
   L-alanyl-L-histidine + H2O ⇌ L-alanine + L-histidine  (cytoplasm)
   Genes: ERR2230148.contigs.RAST.CDS.2286 or ERR2230148.contigs.RAST.CDS.2371 or ERR2230148.contigs.RAST.CDS.2990 or ERR2230148.contigs.RAST.CDS.2842 or ERR2230148.contigs.RAST.CDS.358 or ERR2230148.contigs.RAST.CDS.1549

6. Hydrolysis of L-alanyl-L-leucine (ALALEU1c), EC 3.4.11.23
   L-alanyl-L-leucine + H2O ⇌ L-alanine + L-leucine  (cytoplasm)
   Genes: ERR2230148.contigs.RAST.CDS.2371 or ERR2230148.contigs.RAST.CDS.2286 or ERR2230148.contigs.RAST.CDS.2990 or ERR2230148.contigs.RAST.CDS.2842 or ERR2230148.contigs.RAST.CDS.358 or ERR2230148.contigs.RAST.CDS.1549

7. Hydrolysis of L-alanyl-L-threonine (ALATHR1c), EC 3.4.11.23
   L-alanyl-L-threonine + H2O ⇌ L-alanine + L-threonine  (cytoplasm)
   Genes: ERR2230148.contigs.RAST.CDS.2371 or ERR2230148.contigs.RAST.CDS.2286 or ERR2230148.contigs.RAST.CDS.2842 or ERR2230148.contigs.RAST.CDS.2990 or ERR2230148.contigs.RAST.CDS.358 or ERR2230148.contigs.RAST.CDS.1549

8. Hydrolysis of L-methionyl-L-alanine (METALA1c), EC 3.4.11.23
   H2O + L-methionyl-L-alanine ⇌ L-alanine + L-methionine  (cytoplasm)
   Genes: ERR2230148.contigs.RAST.CDS.2371 or ERR2230148.contigs.RAST.CDS.2286 or ERR2230148.contigs.RAST.CDS.2842 or ERR2230148.contigs.RAST.CDS.2990 or ERR2230148.contigs.RAST.CDS.358 or ERR2230148.contigs.RAST.CDS.1549

9. Hydrolysis of Glycyl-L-methionine (GLYMET1c), EC 3.4.11.23
   Glycyl-L-methionine + H2O ⇌ Glycine + L-methionine  (cytoplasm)
   Genes: ERR2230148.contigs.RAST.CDS.2286 or ERR2230148.contigs.RAST.CDS.2371 or ERR2230148.contigs.RAST.CDS.2990 or ERR2230148.contigs.RAST.CDS.2842 or ERR2230148.contigs.RAST.CDS.358 or ERR2230148.contigs.RAST.CDS.1549

10. Hydrolysis of Glycyl-L-asparagine (GLYASN1c), EC 3.4.11.23
   Glycyl-L-asparagine + H2O ⇌ L-asparagine + Glycine  (cytoplasm)
   Genes: ERR2230148.contigs.RAST.CDS.2286 or ERR2230148.contigs.RAST.CDS.2371 or ERR2230148.contigs.RAST.CDS.2842 or ERR2230148.contigs.RAST.CDS.2990 or ERR2230148.contigs.RAST.CDS.358 or ERR2230148.contigs.RAST.CDS.1549

11. Hydrolysis of Glycyl-L-aspartate (GLYASP1c), EC 3.4.11.23
   Glycyl-L-aspartate + H2O ⇌ L-aspartate + Glycine  (cytoplasm)
   Genes: ERR2230148.contigs.RAST.CDS.2286 or ERR2230148.contigs.RAST.CDS.2371 or ERR2230148.contigs.RAST.CDS.2990 or ERR2230148.contigs.RAST.CDS.2842 or ERR2230148.contigs.RAST.CDS.358 or ERR2230148.contigs.RAST.CDS.1549

12. Hydrolysis of Glycyl-L-glutamine (GLYGLN1c), EC 3.4.11.23
   Glycyl-L-glutamine + H2O ⇌ L-glutamine + Glycine  (cytoplasm)
   Genes: ERR2230148.contigs.RAST.CDS.2371 or ERR2230148.contigs.RAST.CDS.2286 or ERR2230148.contigs.RAST.CDS.2990 or ERR2230148.contigs.RAST.CDS.2842 or ERR2230148.contigs.RAST.CDS.358 or ERR2230148.contigs.RAST.CDS.1549

13. Hydrolysis of Glycyl-L-glutamate (GLYGLU1c), EC 3.4.11.23
   Glycyl-L-glutamate + H2O ⇌ L-glutamate + Glycine  (cytoplasm)
   Genes: ERR2230148.contigs.RAST.CDS.2286 or ERR2230148.contigs.RAST.CDS.2371 or ERR2230148.contigs.RAST.CDS.2990 or ERR2230148.contigs.RAST.CDS.2842 or ERR2230148.contigs.RAST.CDS.358 or ERR2230148.contigs.RAST.CDS.1549

14. Hydrolysis of Glycylleucine (GLYLEUHYDROc), EC 3.4.11.2
   Glycylleucine + H2O ⇌ Glycine + L-leucine  (cytoplasm)
   Genes: ERR2230148.contigs.RAST.CDS.2371 or ERR2230148.contigs.RAST.CDS.2286 or ERR2230148.contigs.RAST.CDS.2842 or ERR2230148.contigs.RAST.CDS.2990 or ERR2230148.contigs.RAST.CDS.358 or ERR2230148.contigs.RAST.CDS.1549

15. Hydrolysis of Glycylphenylalanine (GLYPHEHYc), EC 3.4.11.2
   Glycylphenylalanine + H2O ⇌ Glycine + L-phenylalanine  (cytoplasm)
   Genes: ERR2230148.contigs.RAST.CDS.2371 or ERR2230148.contigs.RAST.CDS.2286 or ERR2230148.contigs.RAST.CDS.2842 or ERR2230148.contigs.RAST.CDS.2990 or ERR2230148.contigs.RAST.CDS.358 or ERR2230148.contigs.RAST.CDS.1549

16. Hydrolysis of Prolylglycine (GLYPROPRO1c), EC 3.4.13.18
   Glycylproline + H2O ⇌ Glycine + L-proline  (cytoplasm)
   Genes: ERR2230148.contigs.RAST.CDS.2286 or ERR2230148.contigs.RAST.CDS.2371 or ERR2230148.contigs.RAST.CDS.2842 or ERR2230148.contigs.RAST.CDS.2990 or ERR2230148.contigs.RAST.CDS.358 or ERR2230148.contigs.RAST.CDS.1549

17. Hydrolysis of Glycyl-L-tyrosine (GLYTYR1c), EC 3.4.11.23
   Glycyl-L-tyrosine + H2O ⇌ Glycine + L-tyrosine  (cytoplasm)
   Genes: ERR2230148.contigs.RAST.CDS.2286 or ERR2230148.contigs.RAST.CDS.2371 or ERR2230148.contigs.RAST.CDS.2990 or ERR2230148.contigs.RAST.CDS.2842 or ERR2230148.contigs.RAST.CDS.358 or ERR2230148.contigs.RAST.CDS.1549

18. Gly-Cys aminopeptidase (AMPTASEGC)
   Gly-Cys + H2O → L-cysteine + Glycine  (cytoplasm)
   Genes: ERR2230148.contigs.RAST.CDS.2286 or ERR2230148.contigs.RAST.CDS.2371 or ERR2230148.contigs.RAST.CDS.2842 or ERR2230148.contigs.RAST.CDS.2990 or ERR2230148.contigs.RAST.CDS.358 or ERR2230148.contigs.RAST.CDS.1549